Organism: Tetracentron sinense. Proteins placed by automatic annotation (unreviewed entries).

Member: phosphatidyl-N-methylethanolamine N-methyltransferase (EC 2.1.1.71). Genes: HHK36_006396 (A0A835DP62)
  a 1,2-diacyl-sn-glycero-3-phospho-N,N-dimethylethanolamine + S-adenosyl-L-methionine = a 1,2-diacyl-sn-glycero-3-phosphocholine + S-adenosyl-L-homocysteine + H(+) [RHEA:32739]
  a 1,2-diacyl-sn-glycero-3-phospho-N-methylethanolamine + S-adenosyl-L-methionine = a 1,2-diacyl-sn-glycero-3-phospho-N,N-dimethylethanolamine + S-adenosyl-L-homocysteine + H(+) [RHEA:32735]
Other members. Genes: HHK36_018433 (A0A834YYH7), HHK36_011029 (A0A834ZFF7)

Pathway: phosphatidylcholine biosynthesis (phospholipid metabolism) in Tetracentron sinense.
